Organism: Rattus norvegicus (translated from human by orthology)

Regulation collected from pathway and interaction resources:
1. Signalling regulators without a cited paper, each activates [this gene product]: Rcc1 [Wang]
2. A0A0G2JSI8 regulates transcription of [this gene product] [HTRIdb; PMID 20610535]
3. Foxp3 regulates transcription of [this gene product] [HTRIdb; PMID 20554955]
4. Binding partners, no direction known: Nup205 [HINT, Wang; PMID 35679397]; Nup214 [HINT, Wang; PMID 35679397]; Nup85 [HINT, Wang; PMID 24927568, 26391640, 26416747, 33961781, 34646014, 35679397]; Nup88 [HINT, Wang; PMID 35679397]; Seh1l [HINT, Wang; PMID 26391640, 26416747, 26496610, 33961781, 34646014, 35679397]

Target: Nup43
Identifier: B0BNB5